Protein biosynthesis > ribosome biogenesis > small ribosomal subunit (SSU) > SSU processome > pre-40S ribosomal subunit nuclear assembly > UtpB module > assembly factor (UTP18)
Lotus japonicus, MapMan bin assignment (PLAZA 5.0)

Identifier: 17.1.3.2.1.3.1
Parent bin: Protein biosynthesis > ribosome biogenesis > small ribosomal subunit (SSU) > SSU processome > pre-40S ribosomal subunit nuclear assembly > UtpB module

Genes assigned to this bin (2):
- Lj1g0019097
- Lj6g0023367
